Organism: Aegilops tauschii
Source: MapMan bin assignment (PLAZA 5.0)

6-4-type photolyase (1):
AET6Gv20450700

Class II photolyase (1):
AET7Gv20653200

MapMan bin: DNA damage response > photoreactivation
Identifier: 14.9
Parent bin: DNA damage response
Child terms with annotated genes: DNA damage response > photoreactivation > 6-4-type photolyase (UVR3) (1); DNA damage response > photoreactivation > class II photolyase (PHR1) (1)
